Tetrahydrofolylpolyglutamate biosynthesis in Akanthomyces lecanii

Class: Cofactor biosynthesis. Proteins placed by automatic annotation (unreviewed entries).

Member: tetrahydrofolate synthase (EC 6.3.2.17). Genes: LLEC1_05451 (A0A179IJF8)
  (6S)-5,6,7,8-tetrahydrofolyl-(gamma-L-Glu)(n) + L-glutamate + ATP = (6S)-5,6,7,8-tetrahydrofolyl-(gamma-L-Glu)(n+1) + ADP + phosphate + H(+) [RHEA:10580]
Other members. Genes: LLEC1_06826 (A0A179IG28)
